Pathway: Mycolic acid biosynthesis - Massilia endophytica
KEGG pathway meny00074
Organism: Massilia endophytica (Prokaryotes > Bacteria > Betaproteobacteria > Massilia)
Genes are placed on KEGG's reference pathway by orthology. The organism may not use every step.
Class: Metabolism > Lipid metabolism

Mycolic acids are alpha-alkyl, beta-hydroxy long-chain fatty acids, which are essential components of the cell walls of mycobacteria and related bacteria such as Nocardia and Rhodococcus. The structures of mycolic acids are composed of a meromycolic chain and an alpha-branch. Functional groups and carbon chain lengths vary depending on the genus, species and strain levels of bacteria. Corynebacteria also synthesize mycolic acids, called corynomycolic acids, which are shorter and less modified than mycobacterial mycolic acids. In mycobacteria, the biosynthetic pathway starts with de novo synthesis and elongation of fatty acids by FAS I and FAS II, respectively. FAS II products undergo further elongation, desaturation and modification to produce meromycolic acids, while carboxylation of very-long-chain acyl-CoA further elongated by FAS I yields carboxyacyl-CoA (alpha-branch). Mycolic beta-ketoester formed by condensation of the activated meromycolic chain and the carboxylated acyl chain, upon reduction, leads to the mature mycolate, TMM (trehalose monomycolate). Mycolyltransferase (Ag85) then catalyzes the transfer of a mycolate from TMM to the cell wall arabinogalactan and to other TMMs to form mAGP and TDM (trehalose dimycolate), respectively.

Reactions:
- Malonyl-CoA + Acyl-carrier protein => Malonyl-[acyl-carrier protein]. Malonyl-CoA + Acyl-carrier protein <=> CoA + Malonyl-[acyl-carrier protein] (R01626, EC 2.3.1.39). Catalysed by [acyl-carrier-protein] S-malonyltransferase: fabD (LSQ66_12345).
- Apo-[acyl-carrier protein] => Acyl-carrier protein. CoA + Apo-[acyl-carrier protein] <=> Adenosine 3',5'-bisphosphate + Acyl-carrier protein (R01625, EC 2.7.8.7). Catalysed by holo-[acyl-carrier protein] synthase: acpS (LSQ66_12260); enterobactin synthetase component D / holo-[acyl-carrier protein] synthase: LSQ66_09270.

Other genes on the map:
- acpP (LSQ66_12335): acyl carrier protein [K02078]
- LSQ66_21025: acyl carrier protein [K02078]
